Organism: Actinobacillus delphinicola. Proteins placed by automatic annotation (unreviewed entries).

Sub-pathway: formate from pyruvate
Step 1 of 1: formate C-acetyltransferase (EC 2.3.1.54). Genes: pflB (NCTC12871_00370, A0A448TSP8)
  formate + acetyl-CoA = pyruvate + CoA [RHEA:11844]

Pathway: pyruvate fermentation (fermentation) in Actinobacillus delphinicola.
